Organism: Sulfuriferula plumbiphila. Proteins placed by automatic annotation (unreviewed entries).

Sub-pathway: FAD from FMN
Step 1 of 1: FAD synthase (EC 2.7.7.2); riboflavin kinase (EC 2.7.1.26). Genes: ribF (TPL01_23440, A0A512L9P0)
  FMN + ATP + H(+) = FAD + diphosphate [RHEA:17237]
  riboflavin + ATP = FMN + ADP + H(+) [RHEA:14357]

Pathway: FAD biosynthesis (cofactor biosynthesis) in Sulfuriferula plumbiphila.
